Methane metabolism - Macrococcoides caseolyticum
KEGG pathway mcl00680
Organism: Macrococcoides caseolyticum (Prokaryotes > Bacteria > Bacilli > Macrococcoides)
The steps and any description are KEGG's general ones. This genome's genes are matched to them by orthology.
Class: Metabolism > Energy metabolism

Methane is metabolized principally by methanotrophs and methanogens in the global carbon cycle. Methanotrophs consume methane as the only source of carbon, while methanogens produce methane as a metabolic byproduct. Methylotrophs, which are microorganisms that can obtain energy for growth by oxidizing one-carbon compounds, such as methanol and methane, are situated between methanotrophs and methanogens. Methanogens can obtain energy for growth by converting a limited number of substrates to methane under anaerobic conditions. Three types of methanogenic pathways are known: CO2 to methane, methanol to methane, and acetate to methane. Methanogens use 2-mercaptoethanesulfonate (CoM; coenzyme M) as the terminal methyl carrier in methanogenesis and have four enzymes for CoM biosynthesis. Coenzyme B-Coenzyme M heterodisulfide reductase (Hdr), requiring for the final reaction steps of methanogenic pathway, is divided into two types: cytoplasmic HdrABC in most methanogens and membrane-bound HdrED in Methanosarcina species. In methanotrophs and methyltrophs methane is oxidized to form formaldehyde, which is at the diverging point for further oxidation to CO2 for energy source and assimilation for biosynthesis. There are three pathways that convert formaldehyde to C2 or C3 compounds: serine pathway, ribulose monophosphate pathway, and xylulose monophosphate pathway. The first two pathways are found in prokaryotes and the third is found in yeast. As a special case of methylotrophs, various amines can be used as carbon sources in trimethylamine metabolism.

Formaldehyde assimilation, ribulose monophosphate pathway (module M00345, complete in this genome):
Step 1: D-Ribulose 5-phosphate + Formaldehyde <=> D-arabino-Hex-3-ulose 6-phosphate (R05338, EC 4.1.2.43). Catalysed by 3-hexulose-6-phosphate synthase: MCCL_0037.
Step 2: D-arabino-Hex-3-ulose 6-phosphate <=> D-Fructose 6-phosphate (R05339, EC 5.3.1.27). Catalysed by 6-phospho-3-hexuloisomerase: MCCL_0036.
Step 3: D-Fructose 6-phosphate => D-Fructose 1,6-bisphosphate. ATP + D-Fructose 6-phosphate <=> ADP + D-Fructose 1,6-bisphosphate (R00756, EC 2.7.1.11). Catalysed by 6-phosphofructokinase 1: pfk (MCCL_1365).
Step 4: D-Fructose 1,6-bisphosphate <=> D-Glyceraldehyde 3-phosphate. D-Fructose 1,6-bisphosphate <=> Glycerone phosphate + D-Glyceraldehyde 3-phosphate (R01068, EC 4.1.2.13). Catalysed by fructose-bisphosphate aldolase, class II: fbaA (MCCL_1779).

Further reactions:
* Glycine => L-Serine. 5,10-Methylenetetrahydrofolate + Glycine + H2O <=> Tetrahydrofolate + L-Serine (R00945, EC 2.1.2.1). Catalysed by glycine hydroxymethyltransferase: glyA (MCCL_1766).
* 2-Phospho-D-glycerate <=> Phosphoenolpyruvate. 2-Phospho-D-glycerate <=> Phosphoenolpyruvate + H2O (R00658, EC 4.2.1.11). Catalysed by enolase 1/2/3: eno (MCCL_0525).
* Oxaloacetate => (S)-Malate. (S)-Malate + NAD+ <=> Oxaloacetate + NADH + H+ (R00342, EC 1.1.1.37). Catalysed by malate dehydrogenase: MCCL_1360.
* Acetate <=> Acetyl phosphate. ATP + Acetate <=> ADP + Acetyl phosphate (R00315, EC 2.7.2.1). Catalysed by acetate kinase: ackA (MCCL_1378).
* Acetyl phosphate <=> Acetyl-CoA. Acetyl-CoA + Orthophosphate <=> CoA + Acetyl phosphate (R00230, EC 2.3.1.8). Catalysed by phosphate acetyltransferase: MCCL_1833.
* Acetate <=> Acetyl-CoA. ATP + Acetate + CoA <=> AMP + Diphosphate + Acetyl-CoA (R00235, EC 6.2.1.1). Catalysed by acetyl-CoA synthetase: acsA (MCCL_1409).
* (2R)-3-Sulfolactate => 3-Sulfopyruvate. (2R)-3-Sulfolactate + NAD+ <=> 3-Sulfopyruvate + NADH + H+ (R07136, EC 1.1.1.37). Catalysed by malate dehydrogenase: MCCL_1360.
* D-Fructose 1,6-bisphosphate => D-Fructose 6-phosphate. D-Fructose 1,6-bisphosphate + H2O <=> D-Fructose 6-phosphate + Orthophosphate (R00762, EC 3.1.3.11). Catalysed by fructose-1,6-bisphosphatase II: fbp (MCCL_1776).
* L-Serine => 5,10-Methylenetetrahydromethanopterin. L-Serine + 5,6,7,8-Tetrahydromethanopterin <=> 5,10-Methylenetetrahydromethanopterin + Glycine + H2O (R09099, EC 2.1.2.1). Catalysed by glycine hydroxymethyltransferase: glyA.
* 2-Phospho-D-glycerate <=> 3-Phospho-D-glycerate (R01518, EC 5.4.2.12). Catalysed by 2,3-bisphosphoglycerate-independent phosphoglycerate mutase: pgm (MCCL_0524).
* Formate => CO2. Formate + NAD+ <=> H+ + CO2 + NADH (R00519, EC 1.17.1.9). Catalysed by formate dehydrogenase major subunit: MCCL_0721.
* S-(Hydroxymethyl)glutathione => S-Formylglutathione. S-(Hydroxymethyl)glutathione + NAD+ <=> S-Formylglutathione + NADH + H+ (R06983, EC 1.1.1.284). Catalysed by S-(hydroxymethyl)glutathione dehydrogenase / alcohol dehydrogenase: adhC (MCCL_1471).

Modules complete in this genome:
* Formaldehyde assimilation, ribulose monophosphate pathway (M00345)
